EMBL GEMs Micromonospora auratinigra DSM 44815: Propanoate metabolism
Organism: Micromonospora auratinigra DSM 44815
3 reactions and 9 genes.
The model file names no subsystems; reactions are grouped by the subsystem or pathway that their identifiers have in BiGG, VMH, KEGG or MetaCyc, so a group may be only a fragment of its pathway.

1. Acetyl-CoA synthase (propionate) (ACS2), EC 6.2.1.17
   ATP + CoA + Propionate (n-C3:0) → AMP + Propanoyl-CoA + Diphosphate  (cytosol)
   Genes: WP_091665066.1 or WP_091668766.1

2. Propionyl-CoA carboxylase (PPCOAC), EC 6.4.1.3
   ATP + Bicarbonate + Propanoyl-CoA → ADP + H+ + (S)-Methylmalonyl-CoA + Phosphate  (cytosol)
   Genes: WP_091667674.1 or (WP_091662687.1 and WP_091667656.1) or (WP_091667057.1 and WP_091667060.1) or (WP_091667057.1 and WP_091670090.1)

3. (S)-Methylmalonate semialdehyde:NAD+ oxidoreductase (CoA-propanoylating) (MMTSAO), EC 1.2.1.27
   CoA + NAD+ + (S)-Methylmalonate semialdehyde → CO2 + NADH + Propanoyl-CoA  (cytosol)
   Genes: WP_091662946.1